MapMan bin: Protein translocation > nucleus > nuclear pore complex (NPC) > inner ring > scaffold nucleoporin (CPR5)
Species: Chenopodium quinoa
Database: MapMan bin assignment (MapMan store resource 546)
Identifier: 23.5.1.2.4
Parent bin: Protein translocation > nucleus > nuclear pore complex (NPC) > inner ring

Genes assigned to this bin (2):
- aur62016269-ra
- aur62003314-ra
